Protein lipoylation via endogenous pathway in Pilimelia anulata

Class: Protein modification. Proteins placed by automatic annotation (unreviewed entries).

Sub-pathway: protein N(6)-(lipoyl)lysine from octanoyl-[acyl-carrier-protein]
Step 1 of 2: lipoyl(octanoyl) transferase (EC 2.3.1.181). Genes: lipB (GCM10010123_12930, A0A8J3B8X9)
  octanoyl-[ACP] + L-lysyl-[protein] = N(6)-octanoyl-L-lysyl-[protein] + holo-[ACP] + H(+) [RHEA:17665]
Step 2 of 2: lipoyl synthase (EC 2.8.1.8). Genes: lipA (GCM10010123_12900, A0A8J3B3G2)
  [[Fe-S] cluster scaffold protein carrying a second [4Fe-4S](2+) cluster] + N(6)-octanoyl-L-lysyl-[protein] + 2 oxidized [2Fe-2S]-[ferredoxin] + 2 S-adenosyl-L-methionine + 4 H(+) = [[Fe-S] cluster scaffold protein] + N(6)-[(R)-dihydrolipoyl]-L-lysyl-[protein] + 4 Fe(3+) + 2 hydrogen sulfide + 2 5'-deoxyadenosine + 2 L-methionine + 2 reduced [2Fe-2S]-[ferredoxin] [RHEA:16585]
